7,8-dihydroneopterin triphosphate biosynthesis in Channa argus

Class: Cofactor biosynthesis. Proteins placed by automatic annotation (unreviewed entries).

Sub-pathway: 7,8-dihydroneopterin triphosphate from GTP
Step 1 of 1: GTP cyclohydrolase I (EC 3.5.4.16). Genes: EXN66_Car002428 (A0A6G1P9P0), EXN66_Car006419 (A0A6G1PL66), EXN66_Car019956 (A0A6G1QP66)
  GTP + H2O = 7,8-dihydroneopterin 3'-triphosphate + formate + H(+) [RHEA:17473]
